Isoleucine, leucine, valine biosynthesis in Candidatus Velamenicoccus archaeovorus LiM

Genome GCF_004102945.1 (Other_Bacteria); 9 of 11 orthologous groups present.

- IlvB, Acetolactate synthase large subunit (COG0028; EC 2.2.1.6): BU251_RS00885 (WP_128699028.1, 558 aa)
  2 pyruvate + H(+) = (2S)-2-acetolactate + CO2
- IlvH, Acetolactate synthase small subunit (COG0440; EC 2.2.1.6): BU251_RS00890 (WP_228767819.1, 157 aa)
  2 pyruvate + H(+) = (2S)-2-acetolactate + CO2
- IlvC, Ketol-acid reductoisomerase (COG0059; EC 1.1.1.86): BU251_RS00895 (WP_128699030.1, 329 aa)
  (1) (2R)-2,3-dihydroxy-3-methylbutanoate + NADP(+) = (2S)-2-acetolactate + NADPH + H(+). (2) (2R,3R)-2,3-dihydroxy-3-methylpentanoate + NADP(+) = (S)-2-ethyl-2-hydroxy-3-oxobutanoate + NADPH + H(+)
- IlvD, Dihydroxyacid dehydratase (COG0129; EC 4.2.1.9): BU251_RS00880 (WP_128699027.1, 552 aa)
  (2R)-2,3-dihydroxy-3-methylbutanoate = 3-methyl-2-oxobutanoate + H2O
- LeuA, Isopropylmalate synthase (COG0119; EC 2.3.3.13): BU251_RS00900 (WP_128699031.1, 512 aa), BU251_RS01070 (WP_128699060.1, 416 aa), BU251_RS04700 (WP_128699739.1, 526 aa)
  3-methyl-2-oxobutanoate + acetyl-CoA + H2O = (2S)-2-isopropylmalate + CoA + H(+)
- LeuC, 3-isopropylmalate dehydratase large subunit (COG0065; EC 4.2.1.33): BU251_RS03185 (WP_128700949.1, 419 aa), BU251_RS05300 (WP_128699927.1, 431 aa)
  (2R,3S)-3-isopropylmalate = (2S)-2-isopropylmalate
- LeuD, 3-isopropylmalate dehydratase small subunit (COG0066; EC 4.2.1.33): BU251_RS03195 (WP_128699457.1, 166 aa), BU251_RS05295 (WP_128700969.1, 168 aa)
  (2R,3S)-3-isopropylmalate = (2S)-2-isopropylmalate
- IlvE, Branched-chain amino acid aminotransferase (COG0115; EC 2.6.1.42): BU251_RS06080 (WP_128700167.1, 290 aa), BU251_RS07955 (WP_128700653.1, 286 aa)
  L-leucine + 2-oxoglutarate = 4-methyl-2-oxopentanoate + L-glutamate
- AspB, Alanine aminotransferase (COG0436; EC 2.6.1.2): BU251_RS03180 (WP_128699455.1, 387 aa), BU251_RS05200 (WP_164908878.1, 392 aa), BU251_RS06715 (WP_228767787.1, 382 aa)
  L-alanine + 2-oxoglutarate = pyruvate + L-glutamate
Not found in this genome: IlvA (COG1171), TyrB (COG1448)
